Organism: Micromonas commoda
Source: MapMan bin assignment (PLAZA 5.0)

Genes assigned to this bin (1):
- MCO16G019

MapMan bin: Carbohydrate metabolism > nucleotide sugar biosynthesis > UDP-D-glucose 4-epimerase
Identifier: 3.13.8
Parent bin: Carbohydrate metabolism > nucleotide sugar biosynthesis
